Organism: Giardia duodenalis. Proteins placed by automatic annotation (unreviewed entries).

Sub-pathway: N-acetyl-alpha-D-glucosamine 1-phosphate from alpha-D-glucosamine 6-phosphate (route I)
Step 1 of 2: glucosamine-phosphate N-acetyltransferase (EC 2.3.1.4). Genes: GNA (Q868I8)
  D-glucosamine 6-phosphate + acetyl-CoA = N-acetyl-D-glucosamine 6-phosphate + CoA + H(+) [RHEA:10292]

Pathway: UDP-N-acetyl-alpha-D-glucosamine biosynthesis (nucleotide-sugar biosynthesis) in Giardia duodenalis.
